Organism: Kosakonia cowanii JCM 10956 = DSM 18146. Proteins placed by automatic annotation (unreviewed entries).

Other members. Genes: BWI95_09600 (A0A807LG02)

Pathway: nitrate reduction (assimilation) (nitrogen metabolism) in Kosakonia cowanii JCM 10956 = DSM 18146.
